Organism: Lysinibacter cavernae. Proteins placed by automatic annotation (unreviewed entries).

Sub-pathway: L-tryptophan from chorismate
Step 1 of 5: anthranilate synthase (EC 4.1.3.27). Genes: trpE (FHX76_000730, A0A7X5QZW9)
  chorismate + L-glutamine = anthranilate + pyruvate + L-glutamate + H(+) [RHEA:21732]
Step 2 of 5: anthranilate phosphoribosyltransferase (EC 2.4.2.18). Genes: trpD (FHX76_000635, A0A7X5QZI8)
  N-(5-phospho-beta-D-ribosyl)anthranilate + diphosphate = 5-phospho-alpha-D-ribose 1-diphosphate + anthranilate [RHEA:11768]
Step 4 of 5: indole-3-glycerol-phosphate synthase (EC 4.1.1.48). Genes: FHX76_000727 (A0A7X5QZG3)
  1-(2-carboxyphenylamino)-1-deoxy-D-ribulose 5-phosphate + H(+) = (1S,2R)-1-C-(indol-3-yl)glycerol 3-phosphate + CO2 + H2O [RHEA:23476]
Step 5 of 5: tryptophan synthase (EC 4.2.1.20). Genes: trpB (FHX76_000726, A0A7X5QZL0), trpA (FHX76_000725, A0A7X5QZQ3)
  (1S,2R)-1-C-(indol-3-yl)glycerol 3-phosphate + L-serine = D-glyceraldehyde 3-phosphate + L-tryptophan + H2O [RHEA:10532]

Pathway: L-tryptophan biosynthesis (amino-acid biosynthesis) in Lysinibacter cavernae.
